glycolate and glyoxylate degradation I

Organism: Escherichia coli Nissle 1917
Source: ECOL316435-WGSCyc 22.0 (computationally predicted pathway/genome database)

Reaction steps:
1. an oxidized electron acceptor + glycolate => a reduced electron acceptor + glyoxylate (EC 1.1.99.14; GLYCOLATEDEHYDRO-RXN)
   enzyme: Glycolate dehydrogenase, encoded by GNBM-1166, GNBM-1165, GNBM-1167
2. H+ + 2 glyoxylate => CO2 + tartronate semialdehyde (EC 4.1.1.47; GLYOCARBOLIG-RXN)
   enzyme: Glyoxylate carboligase, encoded by GNBM-1622
3. H+ + tartronate semialdehyde + NADH => D-glycerate + NAD+ (EC 1.1.1; RXN0-5289)
   no enzyme is linked to this step in the database
4. D-glycerate + ATP => H+ + 3-phospho-D-glycerate + ADP (EC 2.7.1.31; GLY3KIN-RXN)
   enzyme: Glycerate kinase, encoded by GNBM-1628

Genes (7): GNBM-1166, GNBM-1165, GNBM-1167, GNBM-1622, GNBM-1628, GNBM-1624, GNBM-1332

Identifier: GLYCOLATEMET-PWY
Synonyms: glycolate utilization I; glycolate degradation I
Pathway class: Glycolate Degradation
Part of: superpathway of glycol metabolism and degradation
Evidence: computational
